Organism: Virgibacillus pantothenticus. Proteins placed by automatic annotation (unreviewed entries).

Sub-pathway: (S)-3-hydroxy-3-methylglutaryl-CoA from (R)-mevalonate
Step 1 of 1: hydroxymethylglutaryl-CoA reductase (EC 1.1.1.88). Genes: AFK71_00905 (A0A0L0QVI8)
  (R)-mevalonate + 2 NAD(+) + CoA = (3S)-3-hydroxy-3-methylglutaryl-CoA + 2 NADH + 2 H(+) [RHEA:14833]

Pathway: (R)-mevalonate degradation (metabolic intermediate metabolism) in Virgibacillus pantothenticus.
